EMBL GEMs Flavihumibacter solisilvae 3 3: Terpenoid backbone biosynthesis
Organism: Flavihumibacter solisilvae 3 3
3 reactions and 2 genes.
The model file names no subsystems; reactions are grouped by the subsystem or pathway that their identifiers have in BiGG, VMH, KEGG or MetaCyc, so a group may be only a fragment of its pathway.

1. 1-hydroxy-2-methyl-2-(E)-butenyl 4-diphosphate reductase (dmpp) (DMPPS_syn), EC 1.17.1.2
   H+ + 1-hydroxy-2-methyl-2-(E)-butenyl 4-diphosphate + Nicotinamide adenine dinucleotide phosphate - reduced -> Dimethylallyl diphosphate + H2O + Nicotinamide adenine dinucleotide phosphate  (cytosol)
   Genes: WP_039142642.1

2. Hydroxymethylglutaryl-CoA lyase (HMGL), EC 4.1.3.4
   Hydroxymethylglutaryl CoA -> Acetoacetate + Acetyl-CoA  (cytosol)
   Genes: WP_039139175.1

3. 1-hydroxy-2-methyl-2-(E)-butenyl 4-diphosphate reductase (ipdp) (IPDPS_syn), EC 1.17.1.2
   H+ + 1-hydroxy-2-methyl-2-(E)-butenyl 4-diphosphate + Nicotinamide adenine dinucleotide phosphate - reduced -> H2O + Isopentenyl diphosphate + Nicotinamide adenine dinucleotide phosphate  (cytosol)
   Genes: WP_039142642.1